Organism: Tritonibacter horizontis. Proteins placed by automatic annotation (unreviewed entries).

Sub-pathway: CO(2) and NH(3) from urea (urease route)
Step 1 of 1: urease (EC 3.5.1.5). Genes: ureA (TRIHO_45960, A0A132BQP4), ureC1 (TRIHO_46000, A0A132BQP9), ureB1 (TRIHO_45980, A0A132BQR3)
  urea + 2 H2O + H(+) = hydrogencarbonate + 2 NH4(+) [RHEA:20557]

Pathway: urea degradation (nitrogen metabolism) in Tritonibacter horizontis.
